One subsystem of AGORA2 Bacteroides fragilis ERR2221298, a genome-scale metabolic model of Bacteroides fragilis ERR2221298, version 2.01: 10 reactions and 13 genes.

1. Alanine dehydrogenase (EC 1.4.1.1)
   L-alanine + H2O + NAD+ ⇌ H+ + NADH + Ammonium + Pyruvate  (cytosol)
   Genes: ERR2221298.contigs.RAST.CDS.3821

2. Alanine Racemase, EC 5.1.1.1
   L-alanine ⇌ D-alanine  (cytosol)
   Genes: ERR2221298.contigs.RAST.CDS.1296

3. D-alanine--D-alanine ligase (EC 6.3.2.4)
   2 D-alanine + ATP → ADP + D-Alanyl-D-alanine + H+ + phosphate  (cytosol)

4. Argininosuccinate Lyase, EC 4.3.2.1
   N(omega)-(L-Arginino)succinate ⇌ L-arginine + Fumarate  (cytosol)
   Genes: ERR2221298.contigs.RAST.CDS.1863

5. Argininosuccinate Synthase, EC 6.3.4.5
   L-aspartate + ATP + L-citrulline → AMP + N(omega)-(L-Arginino)succinate + H+ + Diphosphate  (cytosol)
   Genes: ERR2221298.contigs.RAST.CDS.1853

6. Asparagine Synthase (Glutamine-Hydrolysing), EC 6.3.5.4
   L-aspartate + ATP + L-glutamine + H2O → AMP + L-asparagine + L-glutamate + H+ + Diphosphate  (cytosol)
   Genes: ERR2221298.contigs.RAST.CDS.2072

7. L-Asparagine Amidohydrolase / Cyanoamino Acid Metabolism / Nitrogen Metabolism Ec:3.5.1.1 Ec:3.5.1.38
   L-asparagine + H2O → L-aspartate + Ammonium  (cytosol)
   Genes: ERR2221298.contigs.RAST.CDS.1654

8. asparagine synthetase, EC 6.3.1.1
   L-aspartate + ATP + Ammonium → AMP + L-asparagine + H+ + Diphosphate  (cytosol)
   Genes: ERR2221298.contigs.RAST.CDS.3359

9. L-aspartase, EC 4.3.1.1
   L-aspartate → Fumarate + Ammonium  (cytosol)
   Genes: ERR2221298.contigs.RAST.CDS.1652

10. Aspartate Transaminase, EC 2.6.1.1
   2-Oxoglutarate + L-aspartate ⇌ L-glutamate + Oxaloacetate  (cytosol)
   Genes: ERR2221298.contigs.RAST.CDS.1444 or ERR2221298.contigs.RAST.CDS.482 or ERR2221298.contigs.RAST.CDS.4171 or ERR2221298.contigs.RAST.CDS.50 or ERR2221298.contigs.RAST.CDS.516

Genes: ERR2221298.contigs.RAST.CDS.3821, ERR2221298.contigs.RAST.CDS.1296, ERR2221298.contigs.RAST.CDS.1863, ERR2221298.contigs.RAST.CDS.1853, ERR2221298.contigs.RAST.CDS.2072, ERR2221298.contigs.RAST.CDS.3359, ERR2221298.contigs.RAST.CDS.1652, ERR2221298.contigs.RAST.CDS.1444, ERR2221298.contigs.RAST.CDS.482, ERR2221298.contigs.RAST.CDS.4171, ERR2221298.contigs.RAST.CDS.50, ERR2221298.contigs.RAST.CDS.516, ERR2221298.contigs.RAST.CDS.1654

Subsystem: Alanine and aspartate metabolism